Haecon_GEMv07 (haecon-GEM): Terpenoid backbone biosynthesis
Organism: Haemonchus contortus
16 reactions and 13 genes.

1. acetyl-CoA:acetoacetyl-CoA C-acetyltransferase (thioester-hydrolysing, carboxymethyl-forming)
   acetoacetyl-CoA + acetyl-CoA + H2O → CoA + H+ + HMG-CoA  (mitochondria)
   Genes: V3C99_015195
   Evidence: PMID 11479731, 11087424, 11108725, 1358203, 7893153

2. (2E,6E)-farnesyl-diphosphate:isopentenyl-diphosphate farnesyltranstransferase (adding 7 isopentenyl units)
   farnesyl-PP + 7 isopentenyl-pPP → all-trans-decaprenyl-diphosphate + 7 PPi  (cytosol)
   Genes: V3C99_003476 or V3C99_003487

3. solanesyl-diphosphate:4-hydroxybenzoate nonaprenyltransferase
   4-hydroxybenzoate + all-trans-decaprenyl-diphosphate → 3-decaprenyl-4-hydroxybenzoate + PPi  (mitochondria)
   Genes: V3C99_001347

4. MAR06904
   3-decaprenyl-4-hydroxybenzoate + H+ + NADPH + O2 → 3,4-dihydroxy-5-all-trans-decaprenylbenzoate + H2O + NADP+  (mitochondria)
   Genes: V3C99_015162

5. MAR06905
   3,4-dihydroxy-5-all-trans-decaprenylbenzoate + SAM → 3-methoxy-4-hydroxy-5-all-trans-decaprenylbenzoate + H+ + SAH  (mitochondria)
   Genes: V3C99_008716

6. MAR06906
   3-methoxy-4-hydroxy-5-all-trans-decaprenylbenzoate + H+ → 2-methoxy-6-(all-trans-decaprenyl)phenol + CO2  (mitochondria)

7. MAR06907
   2-methoxy-6-(all-trans-decaprenyl)phenol + H+ + NADPH + O2 → 2-methoxy-6-all trans-decaprenyl-2-methoxy-1,4-benzoquinol + H2O + NADP+  (mitochondria)
   Genes: V3C99_015162

8. MAR06908
   2-methoxy-6-all trans-decaprenyl-2-methoxy-1,4-benzoquinol + SAM → 6-methoxy-3-methyl-2-all-trans-decaprenyl-1,4-benzoquinol + H+ + SAH  (mitochondria)
   Genes: V3C99_001794

9. MAR06909
   6-methoxy-3-methyl-2-all-trans-decaprenyl-1,4-benzoquinol + H+ + NADPH + O2 → 3-demethylubiquinol-10 + H2O + NADP+  (mitochondria)
   Genes: V3C99_001636

10. MAR06910
   3-demethylubiquinol-10 + SAM → H+ + SAH + ubiquinol  (mitochondria)
   Genes: V3C99_008716

11. MAR07165
   [protein] + cysteine → [protein]-L-cysteine + H2O  (cytosol)

12. farnesyl-diphosphate:protein-cysteine farnesyltransferase
   [protein]-L-cysteine + farnesyl-PP → PPi + S-farnesyl-protein  (cytosol)
   Genes: V3C99_008457 and V3C99_016668

13. CAAX protease
   H2O + S-farnesyl-protein → [protein C terminal]-S-farnesyl-L-cysteine + protein N terminal  (cytosol)
   Genes: V3C99_003774

14. S-Adenosyl-L-methionine:protein-C-terminal-S-farnesyl-L-cysteine O-methyltransferase
   [protein C terminal]-S-farnesyl-L-cysteine + SAM → [protein C terminal]-S-farnesyl-L-cysteine-methyl ester + SAH  (cytosol)
   Genes: V3C99_005786

15. MAR07169
   [protein C terminal]-S-farnesyl-L-cysteine-methyl ester + H2O → protein C terminal + S-[(2E,6E)-farnesyl]-L-cysteine methyl ester  (cytosol)

16. MAR20098
   farnesyl-PP + 5 isopentenyl-pPP → 5 PPi + dehydrodolichol-diphosphate  (endoplasmic reticulum)
   Genes: V3C99_004124